Lysine metabolism in Paenibacillus algorifonticola XJ259
Subsystem of EMBL GEMs Paenibacillus algorifonticola XJ259, a genome-scale metabolic model of Paenibacillus algorifonticola XJ259. It holds 6 reactions and 4 genes.
The model file names no subsystems; reactions are grouped by the subsystem or pathway that their identifiers have in BiGG, VMH, KEGG or MetaCyc, so a group may be only a fragment of its pathway.

1. Lysine oxygenase (LYSMO), EC 1.13.12.2
   L-Lysine + O2 -> CO2 + H+ + H2O + 5-Aminopentanamide  (cytosol)

2. APENTAMAH, EC 3.5.1.30
   H2O + 5-Aminopentanamide -> 5-Aminopentanoate + Ammonia  (cytosol)
   Genes: WP_046234748.1

3. 5-aminopentanoate:2-oxoglutarate aminotransferase (APTNAT), EC 2.6.1.48
   2-Oxoglutarate + 5-Aminopentanoate <-> L-Glutamate + 5-Oxopentanoate  (cytosol)
   Genes: WP_046229121.1

4. Glutarate-semialdehyde:NAD+ oxidoreductase (OXPTNDH), EC 1.2.1.20
   H2O + Nicotinamide adenine dinucleotide + 5-Oxopentanoate -> 2 H+ + Nicotinamide adenine dinucleotide - reduced + Glutarate  (cytosol)
   Genes: WP_046229200.1 or WP_046229712.1

5. Glutaryl-CoA synthetase (GLCOAS), EC 6.2.1.6
   ATP + Coenzyme A + Glutarate -> ADP + Phosphate + Glutaryl-CoA  (cytosol)

6. Glutaryl-CoA dehydrogenase (citosol) (GLUTCOADHc), EC 1.3.99.7
   Flavin adenine dinucleotide oxidized + H+ + Glutaryl-CoA -> Crotonoyl-CoA + CO2 + Flavin adenine dinucleotide reduced  (cytosol)